MapMan bin: Nutrient uptake > transition metal homeostasis > transport > copper transporter (COPT)
Species: Oryza sativa Japonica Group
Database: MapMan bin assignment (MapMan store resource 541)
Identifier: 25.4.4.5
Parent bin: Nutrient uptake > transition metal homeostasis > transport

Genes assigned to this bin (7):
- LOC107277569 (putative copper transporter 5.2)
- LOC4324610 (copper transporter 1-like)
- LOC4324611 (copper transporter 3-like)
- LOC4338846 (copper transporter 2-like)
- LOC4347173 (copper transporter 5.1-like)
- LOC9268111 (copper transporter 4-like)
- LOC9269583 (copper transporter 6-like)
